# Biosynthesis of various antibiotics - Bacillus paramobilis
KEGG pathway bpam00998
Organism: Bacillus paramobilis (Prokaryotes > Bacteria > Bacilli > Bacillus)
Genes are placed on KEGG's reference pathway by orthology. The organism may not use every step.
Only part of this genome's gene assignments is listed here.
Class: Metabolism > Biosynthesis of other secondary metabolites

Reactions:
Anthraniloyl-CoA => 2-Methylquinolin-4-ol. Anthraniloyl-CoA + 2 Malonyl-CoA <=> 2-Methylquinolin-4-ol + 3 CO2 + 3 CoA (R12049, EC 2.3.1.-). Catalysed by acyl carrier protein: acpP (AABL52_08250).
